L-lysine biosynthesis via DAP pathway in Phytophthora palmivora

Class: Amino-acid biosynthesis. Proteins placed by automatic annotation (unreviewed entries).

Sub-pathway: (S)-tetrahydrodipicolinate from L-aspartate
Step 1 of 4: aspartate kinase (EC 2.7.2.4). Genes: PHPALM_10772 (A0A2P4Y3W7)
  L-aspartate + ATP = 4-phospho-L-aspartate + ADP [RHEA:23776]
Step 3 of 4: 4-hydroxy-tetrahydrodipicolinate synthase (EC 4.3.3.7). Genes: PHPALM_11845 (A0A2P4Y1A4), PHPALM_1643 (A0A2P4YRR8)
  L-aspartate 4-semialdehyde + pyruvate = (2S,4S)-4-hydroxy-2,3,4,5-tetrahydrodipicolinate + H2O + H(+) [RHEA:34171]
